A KEGG organism pathway
Organism: Thermococcus camini (Prokaryotes > Archaea > Methanobacteriota > Thermococcus)
Projected from a reference pathway through KEGG orthologs, so not all of it need apply to this organism.

Reaction sequence 1
Step 1: GTP => (8S)-3',8-Cyclo-7,8-dihydroguanosine 5'-triphosphate. GTP + S-Adenosyl-L-methionine + Reduced acceptor <=> (8S)-3',8-Cyclo-7,8-dihydroguanosine 5'-triphosphate + 5'-Deoxyadenosine + L-Methionine + Acceptor (R09394, EC 4.1.99.22). Catalysed by GTP 3',8-cyclase: moaA (TIRI35C_1875).
Step 2: (8S)-3',8-Cyclo-7,8-dihydroguanosine 5'-triphosphate => Precursor Z. (8S)-3',8-Cyclo-7,8-dihydroguanosine 5'-triphosphate + H2O <=> Precursor Z + Diphosphate (R11372, EC 4.6.1.17). Catalysed by cyclic pyranopterin monophosphate synthase: moaC (TIRI35C_1124).
Step 3: Precursor Z => Molybdopterin. Precursor Z + 2 Thiocarboxy-[sulfur-carrier protein] <=> Molybdopterin + 2 Sulfur-carrier protein (R09395, EC 2.8.1.12). Catalysed by molybdopterin synthase catalytic subunit: moaE (TIRI35C_2127).
Step 4: Molybdopterin => Adenylated molybdopterin. ATP + Molybdopterin <=> Diphosphate + Adenylated molybdopterin (R09726, EC 2.7.7.75). Catalysed by molybdopterin adenylyltransferase: moaB (TIRI35C_1093).
Step 5: Adenylated molybdopterin => Molybdoenzyme molybdenum cofactor. Adenylated molybdopterin + Molybdate <=> Molybdoenzyme molybdenum cofactor + AMP + H2O (R09735, EC 2.10.1.1). Catalysed by molybdopterin molybdotransferase: TIRI35C_1096, TIRI35C_1556.

Further reactions
* 6-(Hydroxymethyl)-7,8-dihydropterin => 6-Hydroxymethyl-7,8-dihydropterin diphosphate. ATP + 6-(Hydroxymethyl)-7,8-dihydropterin <=> AMP + 6-Hydroxymethyl-7,8-dihydropterin diphosphate (R03503, EC 2.7.6.3). Catalysed by 2-amino-4-hydroxy-6-hydroxymethyldihydropteridine diphosphokinase: mptE (TIRI35C_1594).
* 6-(Hydroxymethyl)-7,8-dihydropterin => Dihydropteroate. 6-(Hydroxymethyl)-7,8-dihydropterin + 4-Aminobenzoate <=> Dihydropteroate + H2O (R03066, EC 2.5.1.15). Catalysed by dihydropteroate synthase: TIRI35C_0750.
* 6-Hydroxymethyl-7,8-dihydropterin diphosphate => Dihydropteroate. 6-Hydroxymethyl-7,8-dihydropterin diphosphate + 4-Aminobenzoate <=> Diphosphate + Dihydropteroate (R03067, EC 2.5.1.15). Catalysed by dihydropteroate synthase: TIRI35C_0750.
* GTP => 2,5-Diamino-6-(5-phospho-D-ribosylamino)pyrimidin-4(3H)-one. GTP + 4 H2O <=> Formate + 2,5-Diamino-6-(5-phospho-D-ribosylamino)pyrimidin-4(3H)-one + 2 Orthophosphate (R00425, EC 3.5.4.25). Catalysed by 3,4-dihydroxy 2-butanone 4-phosphate synthase / GTP cyclohydrolase II: ribBA (TIRI35C_1238).
* 7,8-Dihydroneopterin 3'-triphosphate => 6-Carboxy-5,6,7,8-tetrahydropterin. 7,8-Dihydroneopterin 3'-triphosphate + H2O <=> 6-Carboxy-5,6,7,8-tetrahydropterin + Acetaldehyde + Triphosphate (R09959, EC 4.1.2.50). Catalysed by 6-pyruvoyltetrahydropterin/6-carboxytetrahydropterin synthase: queD (TIRI35C_1361).
* 6-Carboxy-5,6,7,8-tetrahydropterin => 7-Carboxy-7-carbaguanine. 6-Carboxy-5,6,7,8-tetrahydropterin <=> 7-Carboxy-7-carbaguanine + Ammonia (R10002, EC 4.3.99.3). Catalysed by 7-carboxy-7-deazaguanine synthase: queE (TIRI35C_0831).
* 7-Carboxy-7-carbaguanine => 7-Cyano-7-carbaguanine. 2 ATP + Ammonia + 7-Carboxy-7-carbaguanine <=> 2 AMP + 2 Diphosphate + 7-Cyano-7-carbaguanine (R09978, EC 6.3.4.20). Catalysed by 7-cyano-7-deazaguanine synthase: queC (TIRI35C_1822).
* 7,8-Dihydroneopterin 3'-triphosphate => 6-Pyruvoyltetrahydropterin. 7,8-Dihydroneopterin 3'-triphosphate <=> 6-Pyruvoyltetrahydropterin + Triphosphate (R04286, EC 4.2.3.12). Catalysed by 6-pyruvoyltetrahydropterin/6-carboxytetrahydropterin synthase: queD.
* GTP => 7,8-Dihydroneopterin 2',3'-cyclic phosphate. GTP + H2O <=> 7,8-Dihydroneopterin 2',3'-cyclic phosphate + Formate + Diphosphate (R10348, EC 3.5.4.39). Catalysed by GTP cyclohydrolase IV: mptA (TIRI35C_1173).
* Dihydroneopterin phosphate => 6-(Hydroxymethyl)-7,8-dihydropterin. Dihydroneopterin phosphate <=> 6-(Hydroxymethyl)-7,8-dihydropterin + Glycolaldehyde phosphate (R11718, EC 4.1.2.59). Catalysed by dihydroneopterin phosphate aldolase: TIRI35C_0957.
* 4-(beta-D-Ribofuranosyl)aniline 5'-phosphate + 6-Hydroxymethyl-7,8-dihydropterin diphosphate => N-[(7,8-Dihydropterin-6-yl)methyl]-4-(beta-D-ribofuranosyl)aniline 5'-phosphate. 6-Hydroxymethyl-7,8-dihydropterin diphosphate + 4-(beta-D-Ribofuranosyl)aniline 5'-phosphate <=> N-[(7,8-Dihydropterin-6-yl)methyl]-4-(beta-D-ribofuranosyl)aniline 5'-phosphate + Diphosphate (R10339, EC 2.5.1.105). Catalysed by 7,8-dihydropterin-6-yl-methyl-4-(beta-D-ribofuranosyl)aminobenzene 5'-phosphate synthase: TIRI35C_0721, TIRI35C_1349.
* Molybdoenzyme molybdenum cofactor => Guanylyl molybdenum cofactor. Molybdoenzyme molybdenum cofactor + GTP <=> Guanylyl molybdenum cofactor + Diphosphate (R11581, EC 2.7.7.77). Catalysed by molybdenum cofactor guanylyltransferase: mobA (TIRI35C_1966).
* 5-Phospho-alpha-D-ribose 1-diphosphate + 4-Hydroxybenzoate => 4-(beta-D-Ribofuranosyl)phenol 5'-phosphate. 5-Phospho-alpha-D-ribose 1-diphosphate + 4-Hydroxybenzoate <=> 4-(beta-D-Ribofuranosyl)phenol 5'-phosphate + CO2 + Diphosphate (R11102, EC 2.4.2.54). Catalysed by beta-ribofuranosylaminobenzene 5'-phosphate synthase: TIRI35C_0752.

This pathway is Folate biosynthesis - Thermococcus camini.
KEGG pathway tcq00790
Class: Metabolism > Metabolism of cofactors and vitamins

Modules complete in this genome
* Molybdenum cofactor biosynthesis, GTP => molybdenum cofactor (M00880)
